N-acetylneuraminate degradation in Melghiribacillus thermohalophilus

Class: Amino-sugar metabolism. Proteins placed by automatic annotation (unreviewed entries).

Sub-pathway: D-fructose 6-phosphate from N-acetylneuraminate
Step 3 of 5: N-acylglucosamine-6-phosphate 2-epimerase (EC 5.1.3.9). Genes: nanE (EDD68_11055, A0A4R3N122)
  an N-acyl-D-glucosamine 6-phosphate = an N-acyl-D-mannosamine 6-phosphate [RHEA:23932]
Step 5 of 5: glucosamine-6-phosphate deaminase (EC 3.5.99.6). Genes: nagB (EDD68_12232, A0A4R3MR17), nagB (EDD68_12814, A0A4R3MSV3), nagB (EDD68_11063, A0A4R3N4T2), nagB (EDD68_102187, A0A4R3NCJ6)
  alpha-D-glucosamine 6-phosphate + H2O = beta-D-fructose 6-phosphate + NH4(+) [RHEA:12172]
